# Citrate cycle (TCA cycle) - Mannheimia succiniciproducens
KEGG pathway msu00020
Organism: Mannheimia succiniciproducens (Prokaryotes > Bacteria > other Gammaproteobacteria > Basfia)
Derived from the reference map by orthology, which does not show that the pathway is active here.
Class: Metabolism > Carbohydrate metabolism

[Citrate cycle (TCA cycle, Krebs cycle) (module M00009, complete in this genome)]
Step 1: Acetyl-CoA + Oxaloacetate <=> Citrate. Citrate + CoA <=> Acetyl-CoA + H2O + Oxaloacetate (R00351, EC 2.3.3.1). Catalysed by citrate synthase: gltA (MS2371).
Step 2: Citrate <=> Isocitrate. Citrate <=> cis-Aconitate + H2O (R01325, EC 4.2.1.3). Catalysed by aconitate hydratase 2 / 2-methylisocitrate dehydratase: acnB (MS2369). Then: Isocitrate <=> cis-Aconitate + H2O (R01900, EC 4.2.1.3). Catalysed by aconitate hydratase 2 / 2-methylisocitrate dehydratase: acnB. Alternatively: Citrate <=> Isocitrate (R01324, EC 4.2.1.3). Catalysed by aconitate hydratase 2 / 2-methylisocitrate dehydratase: acnB.
Step 3: Isocitrate => 2-Oxoglutarate. Isocitrate + NADP+ <=> Oxalosuccinate + NADPH + H+ (R01899, EC 1.1.1.42). Catalysed by isocitrate dehydrogenase: icd (MS2370). Then: Oxalosuccinate <=> 2-Oxoglutarate + CO2 (R00268, EC 1.1.1.42). Catalysed by isocitrate dehydrogenase: icd. Alternatively: Isocitrate + NADP+ <=> 2-Oxoglutarate + CO2 + NADPH + H+ (R00267, EC 1.1.1.42). Catalysed by isocitrate dehydrogenase: icd.
Step 4: 2-Oxoglutarate + Enzyme N6-(lipoyl)lysine => [Dihydrolipoyllysine-residue succinyltransferase] S-succinyldihydrolipoyllysine. 2-Oxoglutarate + Thiamin diphosphate <=> 3-Carboxy-1-hydroxypropyl-ThPP + CO2 (R00621, EC 1.2.4.2). Catalysed by 2-oxoglutarate dehydrogenase E1 component: sucA (MS1355). Then: 3-Carboxy-1-hydroxypropyl-ThPP + Enzyme N6-(lipoyl)lysine <=> [Dihydrolipoyllysine-residue succinyltransferase] S-succinyldihydrolipoyllysine + Thiamin diphosphate (R03316, EC 1.2.4.2). Catalysed by 2-oxoglutarate dehydrogenase E1 component: sucA. Alternatively: 2-Oxoglutarate + Enzyme N6-(lipoyl)lysine <=> [Dihydrolipoyllysine-residue succinyltransferase] S-succinyldihydrolipoyllysine + CO2 (R01700, EC 1.2.4.2). Catalysed by 2-oxoglutarate dehydrogenase E1 component: sucA.
Step 5: [Dihydrolipoyllysine-residue succinyltransferase] S-succinyldihydrolipoyllysine <=> Succinyl-CoA + Enzyme N6-(dihydrolipoyl)lysine. Succinyl-CoA + Enzyme N6-(dihydrolipoyl)lysine <=> CoA + [Dihydrolipoyllysine-residue succinyltransferase] S-succinyldihydrolipoyllysine (R02570, EC 2.3.1.61). Catalysed by 2-oxoglutarate dehydrogenase E2 component (dihydrolipoamide succinyltransferase): aceF (MS1354).
Step 6: Enzyme N6-(dihydrolipoyl)lysine <=> Enzyme N6-(lipoyl)lysine. Enzyme N6-(dihydrolipoyl)lysine + NAD+ <=> Enzyme N6-(lipoyl)lysine + NADH + H+ (R07618, EC 1.8.1.4). Catalysed by dihydrolipoyl dehydrogenase: lpd (MS1334).
Step 7: Succinyl-CoA <=> Succinate. ATP + Succinate + CoA <=> ADP + Orthophosphate + Succinyl-CoA (R00405, EC 6.2.1.5). Catalysed by succinyl-CoA synthetase alpha subunit: sucD (MS1351); succinyl-CoA synthetase beta subunit: sucC (MS1352).
Step 8: Succinate <=> Fumarate. Quinone + Succinate <=> Hydroquinone + Fumarate (R02164, EC 1.3.5.1). Catalysed by succinate dehydrogenase flavoprotein subunit: sdhA (MS1652); succinate dehydrogenase iron-sulfur subunit: frdB (MS1653); succinate dehydrogenase subunit C: frdC (MS1654); succinate dehydrogenase subunit D: frdD (MS1655).
Step 9: Fumarate <=> (S)-Malate. (S)-Malate <=> Fumarate + H2O (R01082, EC 4.2.1.2). Catalysed by fumarate hydratase, class II: fumC (MS0760).
Step 10: (S)-Malate <=> Oxaloacetate. (S)-Malate + NAD+ <=> Oxaloacetate + NADH + H+ (R00342, EC 1.1.1.37). Catalysed by malate dehydrogenase: mdh (MS1266).

[Pyruvate oxidation, pyruvate => acetyl-CoA (module M00307, complete in this genome)]
Step 1: Pyruvate + Thiamin diphosphate => 2-(alpha-Hydroxyethyl)thiamine diphosphate. Pyruvate + Thiamin diphosphate <=> 2-(alpha-Hydroxyethyl)thiamine diphosphate + CO2 (R00014, EC 1.2.4.1). Catalysed by pyruvate dehydrogenase E1 component: aceE (MS1336).
Step 2: 2-(alpha-Hydroxyethyl)thiamine diphosphate + Enzyme N6-(lipoyl)lysine <=> [Dihydrolipoyllysine-residue acetyltransferase] S-acetyldihydrolipoyllysine + Thiamin diphosphate (R03270, EC 1.2.4.1). Catalysed by pyruvate dehydrogenase E1 component: aceE.
Step 3: [Dihydrolipoyllysine-residue acetyltransferase] S-acetyldihydrolipoyllysine <=> Acetyl-CoA + Enzyme N6-(dihydrolipoyl)lysine. Acetyl-CoA + Enzyme N6-(dihydrolipoyl)lysine <=> CoA + [Dihydrolipoyllysine-residue acetyltransferase] S-acetyldihydrolipoyllysine (R02569, EC 2.3.1.12). Catalysed by pyruvate dehydrogenase E2 component (dihydrolipoyllysine-residue acetyltransferase): aceF (MS1335).
  Alternative to steps 1-3: Pyruvate => Acetyl-CoA. Pyruvate + CoA + NAD+ <=> Acetyl-CoA + CO2 + NADH + H+ (R00209, EC 1.2.1.104). Catalysed by pyruvate dehydrogenase E1 component: aceE; dihydrolipoyl dehydrogenase: lpd; pyruvate dehydrogenase E2 component (dihydrolipoyllysine-residue acetyltransferase): aceF.
Step 4: Enzyme N6-(dihydrolipoyl)lysine <=> Enzyme N6-(lipoyl)lysine. Reaction R07618 (lpd), as in step 6 of module M00009.

[Further reactions]
  Oxaloacetate => Phosphoenolpyruvate. ATP + Oxaloacetate <=> ADP + Phosphoenolpyruvate + CO2 (R00341, EC 4.1.1.49). Catalysed by phosphoenolpyruvate carboxykinase (ATP): pckA (MS2293).

[Modules complete in this genome]
  Citrate cycle, first carbon oxidation, oxaloacetate => 2-oxoglutarate (M00010)
  Citrate cycle, second carbon oxidation, 2-oxoglutarate => oxaloacetate (M00011)
  Gluconeogenesis, oxaloacetate => fructose-6P (M00003)
  Citrate cycle (TCA cycle, Krebs cycle) (M00009)
  Pyruvate oxidation, pyruvate => acetyl-CoA (M00307)
